ADP-L-glycero-beta-D-manno-heptose biosynthesis in Enterovibrio norvegicus FF-454

Class: Nucleotide-sugar biosynthesis. Proteins placed by automatic annotation (unreviewed entries).

Sub-pathway: ADP-L-glycero-beta-D-manno-heptose from D-glycero-beta-D-manno-heptose 7-phosphate
Step 3 of 4: D-glycero-beta-D-manno-heptose 1-phosphate adenylyltransferase (EC 2.7.7.70); D-glycero-beta-D-manno-heptose-7-phosphate kinase (EC 2.7.1.167). Genes: hldE (A1OK_10705, A0A1E5C4K5)
  D-glycero-beta-D-manno-heptose 1-phosphate + ATP + H(+) = ADP-D-glycero-beta-D-manno-heptose + diphosphate [RHEA:27465]
  D-glycero-beta-D-manno-heptose 7-phosphate + ATP = D-glycero-beta-D-manno-heptose 1,7-bisphosphate + ADP + H(+) [RHEA:27473]
Step 4 of 4: ADP-glyceromanno-heptose 6-epimerase (EC 5.1.3.20). Genes: hldD (A1OK_00330, A0A1E5CFX7)
  ADP-D-glycero-beta-D-manno-heptose = ADP-L-glycero-beta-D-manno-heptose [RHEA:17577]
